methylsalicylate biosynthesis

Organism: Oryza glaberrima
Source: OglaberrimaCyc enzyme list, placed on PMN pathways by enzyme name (computationally predicted pathway/genome database)

Identifier: PWY18C3-22
Pathway class: Salicylate Biosynthesis
Linked pathways: methylsalicylate -> methylsalicylate degradation -> phenylpropanoid volatiles glycoconjugation (tomato); salicylate -> salicylate biosynthesis II
Expected taxonomic range: Magnoliopsida
Expected taxonomic range: Magnoliopsida
References: PMID 9881368, 24692651, 23955880, 26197563, 16222805, 11960742, 20462477, 23383981, 12921438, 8880210, 17810266, 15283665, 17904410, 17916738, 17916698, 19131332, 21311035, 20070566, 20059742

Summary (from the reference record of this pathway):
The organic volatile methylsalicylate is one of the more than 400 identified volatile organic compounds (VOCs) in plants detected so far [PMID 9881368] which play important roles in defining taste and aroma in fruits such as tomato [PMID 24692651]. But VOCs also represent compounds involved in plant defense through luring predators to plants preyed on by pests [PMID 23955880, 26197563, 16222805] and reproductive biology by attracting pollinators [PMID 11960742, 20462477, 23383981, 12921438]. Although hundreds of VOCs have been found in tomato, methylsalicylate belongs to the few aroma and flavor forming volatile compounds which are above the range of olfactory threshold perceivable by humans. Methylsalicylate is the principal compound (98%) found in essential oil of the perennial plant wintergreen (Gaultheria procumbens) and has been frequently used as food and medicinal additive claimed to have contributed to a drop in cardiovascular mortality in the United States. On the other side, methylsalicylate has also been under investigation because of potential poisoning effects on humans [PMID 8880210]. The catalyzing enzyme, i.e. salicylate 1-O-methyltransferase has been first characterized from Clarkia breweri which is also a member of a new methyltransferase family referred to as SABATH. Salicylate is known as an hormone that is involved in systemic disease resistant in plants, also referred to as systemic acquired resistance (SAR) [PMID 17810266, 15283665, 17904410] but growing evidence points to methylsalicylate as the transmitted signal [PMID 17916738, 17916698, 19131332, 21311035]. However, in order to initiate SAR methylsalicylate must be converted back to salicylate at the target location because in many cases O-methylester of plant hormones have been shown to be ineffective (see methylsalicylate degradation). In tomato, a cDNA encoding a salicylate O-methyltransferase (SAMT1) has been identified, cloned and expressed in E. coli and subsequently subjected to biochemical assays to determine catalytic properties of the enzyme [PMID 20070566]. It could be demonstrated that the SAMT1 encoded protein was very specific for salicylate forming methylsalicylate, hence acting as a salicylate 1-O-methyltransferase. This finding was confirmed by in vivo experiments with sense and antisense transgenic plants either producing significantly more methylsalicylate than control plants or significantly less of the methylsalicylate product [PMID 20070566]. In addition, silencing SAMT1 resulted in a higher infection rate by spider mites (Tetranychus urticae) in tomato because this plant pest became virtually undetectable for their predators. The switching-off of SAMT1 also made tomato plants more prone towards the root fungus Fusarium oxysporum indicating that SAMT1 and its encoded enzyme is able to interfere with direct and indirect plant defense reactions [PMID 20059742].

Steps:
1. S-adenosyl-L-methionine + salicylate => methylsalicylate + S-adenosyl-L-homocysteine (EC 2.1.1.274; RXN-6723)
   enzyme: salicylate 1-O-methyltransferase, encoded by ORGLA11G0077000, ORGLA11G0077700, ORGLA06G0245400, ORGLA06G0241200, ORGLA06G0114500, ORGLA06G0114800, ORGLA06G0115000, ORGLA06G0115100, ORGLA06G0119500, ORGLA06G0086100, ORGLA01G0229300

Genes (11): ORGLA11G0077000, ORGLA11G0077700, ORGLA06G0245400, ORGLA06G0241200, ORGLA06G0114500, ORGLA06G0114800, ORGLA06G0115000, ORGLA06G0115100, ORGLA06G0119500, ORGLA06G0086100, ORGLA01G0229300
